Tetrahydrofolate biosynthesis in Pedobacter polaris

Class: Cofactor biosynthesis. Proteins placed by automatic annotation (unreviewed entries).

Sub-pathway: 2-amino-4-hydroxy-6-hydroxymethyl-7,8-dihydropteridine diphosphate from 7,8-dihydroneopterin triphosphate
Step 3 of 4: dihydroneopterin aldolase (EC 4.1.2.25). Genes: folB (FA048_09260, A0A4U1CVW0)
  7,8-dihydroneopterin = 6-hydroxymethyl-7,8-dihydropterin + glycolaldehyde [RHEA:10540]

Sub-pathway: 5,6,7,8-tetrahydrofolate from 7,8-dihydrofolate
Step 1 of 1: dihydrofolate reductase (EC 1.5.1.3). Genes: FA048_11500 (A0A4U1CXE6)
  (6S)-5,6,7,8-tetrahydrofolate + NADP(+) = 7,8-dihydrofolate + NADPH + H(+) [RHEA:15009]

Not placed at a step:
Other members. Genes: folK (FA048_15000, A0A4U1CII7)
